Cbx3
Organism: Mus musculus (translated from human by orthology)
Evidence: text mining, prediction, high-throughput screens or automatic expansion of pathway diagrams; not curated as such by hand
Identifier: D3Z313

Text-mined or predicted regulation:
- Csnk2a2 (Casein kinase II subunit alpha') acts on Cbx3 [NetworKIN; PMID 17570479]
- Nfatc2 (Nuclear factor of activated T-cells, cytoplasmic 2) induces transcription of Cbx3 [ExTRI; PMID 22079596]
- Transcription factors without a cited paper, each regulates transcription of Cbx3: Bcl3, E2f1, Gtf2b, Smarca4 [ENCODE-proximal]; E2f5 [HOCOMOCO, ReMap, DoRothEA confidence C]; Egr1, Fos, Mitf, Tfap2c [PAZAR, DoRothEA confidence D]; Foxm1, Irf9, Smad5, Tbp [ReMap, DoRothEA confidence D]; Hsf1 [HOCOMOCO, JASPAR, ReMap, DoRothEA confidence C]; Stat1 [ARACNe-GTEx, PAZAR, DoRothEA confidence D]; Tfdp1 [ARACNe-GTEx, ReMap, DoRothEA confidence C]